# Cell cycle organisation > DNA replication > elongation > DNA-tracking platform > PCNA sliding clamp loader complex > component RFC4

Organism: Panicum hallii
Source: MapMan bin assignment (PLAZA 5.0)

Genes assigned to this bin (1):
- Pahal.3G047100

Identifier: 13.2.3.4.2.4
Parent bin: Cell cycle organisation > DNA replication > elongation > DNA-tracking platform > PCNA sliding clamp loader complex
